Organism: Cognatundibacterium oligocarboniphilum. Proteins placed by automatic annotation (unreviewed entries).

Other members. Genes: acpP (HV832_10860, A0A850QGQ2)

Pathway: KDO(2)-lipid A biosynthesis (glycolipid biosynthesis) in Cognatundibacterium oligocarboniphilum.
